# Solute transport > channels > MCU calcium uniporter complex > accessory regulatory component MCUR

Organism: Glycine max
Source: MapMan bin assignment (MapMan store resource 533)

Genes assigned to this bin (4):
- LOC100810837 (protein FMP32, mitochondrial)
- LOC100806915 (protein FMP32, mitochondrial)
- glyma.04g008800
- glyma.06g008700

Identifier: 24.3.15.3
Parent bin: Solute transport > channels > MCU calcium uniporter complex
